Carbon fixation in photosynthetic organisms in unclassified Clostridiales 5 (metagenomic species pangenome msp_0912)
Subsystem of Gut microbiome atlas model msp_0912, a genome-scale metabolic model of unclassified Clostridiales 5 (metagenomic species pangenome msp_0912). It holds 3 reactions.
The model file names no subsystems; reactions are grouped by the subsystem or pathway that their identifiers have in BiGG, VMH, KEGG or MetaCyc, so a group may be only a fragment of its pathway.

- Phosphate + H+ + D-fructose-6-phosphate → H2O + Acetylphosphate + D-Erythrose4-phosphate in the cytosol. D-Fructose-6-phosphate D-erythrose-4-phosphate-lyase (EC 4.1.2.9, 4.1.2.22), no gene assigned.
- D-fructose-6-phosphate + Glyceraldehyde3-phosphate ⇌ D-Xylulose5-phosphate + D-Erythrose4-phosphate in the cytosol. D-Fructose 6-phosphate:D-glyceraldehyde-3-phosphate glycolaldehyde (EC 2.2.1.1), no gene assigned.
- Sedoheptulose 1,7-bisphosphate ⇌ Glycerone-phosphate + D-Erythrose4-phosphate in the cytosol. Sedoheptulose 1,7-bisphosphate D-glyceraldehyde-3-phosphate-lyase (EC 4.1.2.13), no gene assigned.